Organism: Salmonella enterica subsp. arizonae. Proteins placed by automatic annotation (unreviewed entries).

Sub-pathway: acetyl-CoA from acetate
Step 1 of 2: acetate kinase (EC 2.7.2.1). Genes: tdcD_2 (NCTC7307_00712, A0A2X4T0T5), ackA_1 (NCTC7307_01826, A0A2X4WG51)
  acetate + ATP = acetyl phosphate + ADP [RHEA:11352]

Pathway: acetyl-CoA biosynthesis (metabolic intermediate biosynthesis) in Salmonella enterica subsp. arizonae.
